Pathway: Nonribosomal peptide structures - Kaistella daneshvariae
KEGG pathway kda01054
Organism: Kaistella daneshvariae (Prokaryotes > Bacteria > Bacteroidota > Kaistella)
The steps and any description are KEGG's general ones. This genome's genes are matched to them by orthology.
Class: Metabolism > Metabolism of terpenoids and polyketides

Genes
  EIB71_04540: hypothetical protein [K01779; EC 5.1.1.13]

Compounds on the reference map, across all species
L-Serine; Viomycin; Bleomycin B2; Microcystin LR; Gramicidin S; Pristinamycin IA; Mycosubtilin; Tyrocidine; Fengycin; Surfactin; Lichenysin D; Iturin A; Bacillomycin D; Syringomycin; Bacitracin A; Aminomalonyl-[acp]; Colibactin
